One subsystem of EMBL GEMs Bosea robiniae DSM 26672, a genome-scale metabolic model of Bosea robiniae DSM 26672: 3 reactions and 4 genes.
The model file names no subsystems; reactions are grouped by the subsystem or pathway that their identifiers have in BiGG, VMH, KEGG or MetaCyc, so a group may be only a fragment of its pathway.

reaction | equation | compartment | EC | gene rule | PMID
HSDx | L-Homoserine + NAD+ ⇌ L-Aspartate 4-semialdehyde + H+ + NADH | cytosol | 1.1.1.3 | WP_091855501.1 | -
L-allo-Threonine Aldolase | L-Allo-threonine → Acetaldehyde + Glycine | cytosol | 4.1.2.5 | WP_061964041.1 or WP_091855611.1 or WP_091856931.1 | -
Threonine aldolase | L-Threonine → Acetaldehyde + Glycine | cytosol | 4.1.2.5 | WP_061964041.1 or WP_091855611.1 or WP_091856931.1 | -

Subsystem: Glycine, serine, alanine, and threonine metabolism